One subsystem of Gut microbiome atlas model msp_1385, a genome-scale metabolic model of unclassified Blautia (metagenomic species pangenome msp_1385): 8 reactions.
The model file names no subsystems; reactions are grouped by the subsystem or pathway that their identifiers have in BiGG, VMH, KEGG or MetaCyc, so a group may be only a fragment of its pathway.

- NADP + 5-10-Methylenetetrahydrofolate <=> NADPH + 5-10-Methenyltetrahydrofolate in the cytosol. 5,10-methylenetetrahydrofolate:NADP+ oxidoreductase (EC 1.5.1.5), no gene assigned.
- H2O + 5-10-Methenyltetrahydrofolate <=> H+ + 10-Formyltetrahydrofolate in the cytosol. 5,10-Methenyltetrahydrofolate 5-hydrolase(decyclizing) (EC 3.5.4.9, 6.3.4.3), no gene assigned.
- 10-Formyltetrahydrofolate + L-Methionyl-tRNA => H+ + Tetrahydrofolate + N-Formylmethionyl-tRNA in the cytosol. 10-Formyltetrahydrofolate:L-methionyl-tRNA N-formyltransferase (EC 2.1.2.9), no gene assigned.
- ATP + Formate + Tetrahydrofolate => ADP + Phosphate + 10-Formyltetrahydrofolate in the cytosol. Formate:tetrahydrofolate ligase (ADP-forming) (EC 3.5.4.9, 6.3.4.3), no gene assigned.
- 2 NAD + Tetrahydrofolate <=> 2 NADH + 2 H+ + Folate in the cytosol. 5,6,7,8-Tetrahydrofolate:NAD+ oxidoreductase (EC 1.5.1.3), no gene assigned.
- H2O + 5-10-Methenyltetrahydrofolate + GAR => 2 H+ + Tetrahydrofolate + N-Formyl-GAR in the cytosol. rxn03005 (EC 2.1.2.2), no gene assigned.
- ATP + 5-Formyltetrahydrofolate => ADP + Phosphate + 5-10-Methenyltetrahydrofolate in the cytosol. 5-Formyltetrahydrofolate cyclo-ligase (ADP-forming) (EC 6.3.3.2), no gene assigned.
- NADH + H+ + 5-10-Methylenetetrahydrofolate => NAD + 5-Methyltetrahydrofolate in the cytosol. 5-methyltetrahydrofolate:NAD+ oxidoreductase (EC 1.5.1.20), no gene assigned.

Subsystem: One carbon pool by folate